Photobacterium_phosphoreum_S48_bc43_testmultiplegenomes (TheMEMOLab/SalmonMicrobialGenomeAtlas_SMGA): One carbon pool by folate
Organism: Photobacterium phosphoreum
9 reactions and 10 genes.
The model file names no subsystems; reactions are grouped by the subsystem or pathway that their identifiers have in BiGG, VMH, KEGG or MetaCyc, so a group may be only a fragment of its pathway.

reaction | equation | compartment | EC | gene rule | PMID
5 6 7 8 tetrahydrofolate NADP plus oxidoreductase | NADP+ + 5,6,7,8-Tetrahydrofolate <=> H+ + NADPH + 7,8-Dihydrofolate | cytosol | 1.5.1.3 | Photobacterium_phosphoreum_S48_bc43__testmultiplegenomes.RAST.CDS.510 | -
dihydrofolate NADP plus oxidoreductase | NADP+ + 7,8-Dihydrofolate <=> H+ + NADPH + Folate | cytosol | 1.5.1.3 | Photobacterium_phosphoreum_S48_bc43__testmultiplegenomes.RAST.CDS.510 | -
Formate tetrahydrofolate ligase ADP forming | ATP + Formate + 5,6,7,8-Tetrahydrofolate => ADP + Phosphate + 10-Formyltetrahydrofolate | cytosol | 6.3.4.3 | Photobacterium_phosphoreum_S48_bc43__testmultiplegenomes.RAST.CDS.2749 or Photobacterium_phosphoreum_S48_bc43__testmultiplegenomes.RAST.CDS.2750 or Photobacterium_phosphoreum_S48_bc43__testmultiplegenomes.RAST.CDS.2747 or Photobacterium_phosphoreum_S48_bc43__testmultiplegenomes.RAST.CDS.2748 | -
5 10 Methenyltetrahydrofolate 5 hydrolase decyclizing | H2O + 5,10-Methenyltetrahydrofolate <=> H+ + 10-Formyltetrahydrofolate | cytosol | 3.5.4.9 | Photobacterium_phosphoreum_S48_bc43__testmultiplegenomes.RAST.CDS.2615 | -
5 methyltetrahydrofolate NADP plus oxidoreductase | NADP+ + 5-Methyltetrahydrofolate <=> H+ + NADPH + 5,10-Methylenetetrahydrofolate | cytosol | 1.5.1.20 | Photobacterium_phosphoreum_S48_bc43__testmultiplegenomes.RAST.CDS.4398 | -
5 10 methylenetetrahydrofolate NADP plus oxidoreductase | NADP+ + 5,10-Methylenetetrahydrofolate <=> NADPH + 5,10-Methenyltetrahydrofolate | cytosol | 1.5.1.5 | Photobacterium_phosphoreum_S48_bc43__testmultiplegenomes.RAST.CDS.2615 | -
S Aminomethyldihydrolipoylprotein 6S tetrahydrofolate aminomethyltransferase ammonia forming | H2O + 5,10-Methenyltetrahydrofolate <=> H+ + 5-Formyltetrahydrofolate | cytosol | 2.1.2.10 | Photobacterium_phosphoreum_S48_bc43__testmultiplegenomes.RAST.CDS.906 | -
5 Formyltetrahydrofolate cyclo ligase ADP forming | ATP + 5-Formyltetrahydrofolate => ADP + Phosphate + 5,10-Methenyltetrahydrofolate | cytosol | 6.3.3.2 | Photobacterium_phosphoreum_S48_bc43__testmultiplegenomes.RAST.CDS.3045 | -
R04326 | 2 H+ + 5,6,7,8-Tetrahydrofolate + N2-Formyl-N1-(5-phospho-D-ribosyl)glycinamide <=> H2O + 5,10-Methenyltetrahydrofolate + N1-(5-Phospho-D-ribosyl)glycinamide | cytosol | 2.1.2.2 | Photobacterium_phosphoreum_S48_bc43__testmultiplegenomes.RAST.CDS.2851 | -